A KEGG organism pathway
Organism: Naumovozyma castellii (Eukaryotes > Fungi > Ascomycetes > Saccharomycetes)
Genes are placed on KEGG's reference pathway by orthology. The organism may not use every step.

Reaction sequence 1:
1) D-Fructose 6-phosphate => D-Glucosamine 6-phosphate. L-Glutamine + D-Fructose 6-phosphate <=> L-Glutamate + D-Glucosamine 6-phosphate (R00768, EC 2.6.1.16). Catalysed by glutamine---fructose-6-phosphate transaminase (isomerizing): NCAS0A05750 (NCAS_0A05750).
2) D-Glucosamine 6-phosphate => N-Acetyl-D-glucosamine 6-phosphate. Acetyl-CoA + D-Glucosamine 6-phosphate <=> CoA + N-Acetyl-D-glucosamine 6-phosphate (R02058, EC 2.3.1.4). Catalysed by glucosamine-phosphate N-acetyltransferase: NCAS0C03940 (NCAS_0C03940).
3) N-Acetyl-D-glucosamine 6-phosphate <=> N-Acetyl-alpha-D-glucosamine 1-phosphate (R08193, EC 5.4.2.3). Catalysed by phosphoacetylglucosamine mutase: NCAS0F00200 (NCAS_0F00200).
4) N-Acetyl-alpha-D-glucosamine 1-phosphate => UDP-N-acetyl-alpha-D-glucosamine. UTP + N-Acetyl-alpha-D-glucosamine 1-phosphate <=> Diphosphate + UDP-N-acetyl-alpha-D-glucosamine (R00416, EC 2.7.7.23). Catalysed by UDP-N-acetylglucosamine/UDP-N-acetylgalactosamine diphosphorylase: NCAS0B05930 (NCAS_0B05930).

Reaction sequence 2:
1) alpha-D-Glucose => alpha-D-Glucose 6-phosphate. ATP + alpha-D-Glucose <=> ADP + alpha-D-Glucose 6-phosphate (R01786, EC 2.7.1.1). Catalysed by hexokinase: NCAS0A00340 (NCAS_0A00340), NCAS0B08930 (NCAS_0B08930), NCAS0E00180 (NCAS_0E00180), NCAS0F04080 (NCAS_0F04080).
2) alpha-D-Glucose 6-phosphate <=> D-Glucose 1-phosphate. D-Glucose 1-phosphate <=> alpha-D-Glucose 6-phosphate (R00959, EC 5.4.2.2). Catalysed by phosphoglucomutase: NCAS0A04350 (NCAS_0A04350), NCAS0C00410 (NCAS_0C00410), NCAS0F01470 (NCAS_0F01470).
3) D-Glucose 1-phosphate <=> UDP-glucose. UTP + D-Glucose 1-phosphate <=> Diphosphate + UDP-glucose (R00289, EC 2.7.7.9). Catalysed by UTP--glucose-1-phosphate uridylyltransferase: NCAS0A12570 (NCAS_0A12570).

Reaction sequence 3:
1) D-Mannose => D-Mannose 6-phosphate. ATP + D-Mannose <=> ADP + D-Mannose 6-phosphate (R01326, EC 2.7.1.1). Catalysed by hexokinase: NCAS0A00340, NCAS0B08930, NCAS0E00180, NCAS0F04080.
2) D-Mannose 6-phosphate <=> D-Mannose 1-phosphate (R01818, EC 5.4.2.8). Catalysed by phosphomannomutase: NCAS0E01510 (NCAS_0E01510).
3) D-Mannose 1-phosphate <=> GDP-mannose. GTP + D-Mannose 1-phosphate <=> Diphosphate + GDP-mannose (R00885, EC 2.7.7.13). Catalysed by mannose-1-phosphate guanylyltransferase: NCAS0A02430 (NCAS_0A02430), NCAS0J01350 (NCAS_0J01350).

Reaction sequence 4:
1) alpha-D-Galactose => alpha-D-Galactose 1-phosphate. ATP + alpha-D-Galactose <=> ADP + alpha-D-Galactose 1-phosphate (R01092, EC 2.7.1.6). Catalysed by galactokinase: NCAS0A10200 (NCAS_0A10200), NCAS0E01660 (NCAS_0E01660).
2) alpha-D-Galactose 1-phosphate <=> UDP-alpha-D-galactose. UDP-glucose + alpha-D-Galactose 1-phosphate <=> D-Glucose 1-phosphate + UDP-alpha-D-galactose (R00955, EC 2.7.7.12). Catalysed by UDPglucose--hexose-1-phosphate uridylyltransferase: NCAS0A10190 (NCAS_0A10190), NCAS0E01680 (NCAS_0E01680).

Further reactions:
  N-Acetyl-alpha-D-galactosamine 1-phosphate <=> UDP-N-acetyl-D-galactosamine. UTP + N-Acetyl-alpha-D-galactosamine 1-phosphate <=> Diphosphate + UDP-N-acetyl-D-galactosamine (R10183, EC 2.7.7.83). Catalysed by UDP-N-acetylglucosamine/UDP-N-acetylgalactosamine diphosphorylase: NCAS0B05930.
  D-Fructose 6-phosphate <=> D-Mannose 6-phosphate. D-Mannose 6-phosphate <=> D-Fructose 6-phosphate (R00772, EC 5.3.1.8). Catalysed by mannose-6-phosphate isomerase: NCAS0A07720 (NCAS_0A07720).
  UDP-glucose <=> UDP-alpha-D-galactose (R00291, EC 5.1.3.2). Catalysed by UDP-glucose 4-epimerase: NCAS0E01670 (NCAS_0E01670).
  UDP-N-acetyl-alpha-D-glucosamine => Chitin. UDP-N-acetyl-alpha-D-glucosamine + Chitin <=> UDP + Chitin (R02335, EC 2.4.1.16). Catalysed by chitin synthase: NCAS0A10230 (NCAS_0A10230), NCAS0A10240 (NCAS_0A10240), NCAS0G01720 (NCAS_0G01720).
  Chitin => N-Acetyl-D-glucosamine. Chitin + H2O <=> N-Acetyl-D-glucosamine + Chitin (R01206, EC 3.2.1.14). Catalysed by chitinase: NCAS0D03010 (NCAS_0D03010).
  D-Glucosamine => D-Glucosamine 6-phosphate. ATP + D-Glucosamine <=> ADP + D-Glucosamine 6-phosphate (R01961, EC 2.7.1.1). Catalysed by hexokinase: NCAS0A00340, NCAS0B08930, NCAS0E00180, NCAS0F04080.
  Chitin => Chitosan. Chitin + n H2O <=> Chitosan + n Acetate (R02333, EC 3.5.1.41). Catalysed by chitin deacetylase: NCAS0A05950 (NCAS_0A05950).
  Chitin => Chitobiose. Chitin + H2O <=> Chitobiose + Chitin (R02334, EC 3.2.1.14). Catalysed by chitinase: NCAS0D03010.
  alpha-D-Glucose 6-phosphate <=> beta-D-Fructose 6-phosphate (R02740, EC 5.3.1.9). Catalysed by glucose-6-phosphate isomerase: NCAS0B02180 (NCAS_0B02180).
  alpha-D-Glucose 6-phosphate <=> D-Fructose 6-phosphate (R13199, EC 5.3.1.9). Catalysed by glucose-6-phosphate isomerase: NCAS0B02180.
  D-Fructose => D-Fructose 6-phosphate. ATP + D-Fructose <=> ADP + D-Fructose 6-phosphate (R00760, EC 2.7.1.1). Catalysed by hexokinase: NCAS0A00340, NCAS0B08930, NCAS0E00180, NCAS0F04080.

The pathway described above: Amino sugar and nucleotide sugar metabolism - Naumovozyma castellii
KEGG pathway ncs00520
Class: Metabolism > Glycan biosynthesis and metabolism

Modules complete in this genome:
  UDP-Glc biosynthesis, Glc => UDP-Glc (M00549)
  UDP-Gal biosynthesis, Gal => UDP-Gal (M00554)
  UDP-GlcNAc biosynthesis, eukaryotes, Fru-6P => UDP-GlcNAc (M00892)
  GDP-Man biosynthesis, Man => GDP-Man (M01015)
  GDP-Man biosynthesis, Fru-6P => GDP-Man (M01000)
